Redox homeostasis > enzymatic reactive oxygen scavenging > superoxide dismutase activities > iron superoxide dismutase (FSD)
Oryza brachyantha, MapMan bin assignment (PLAZA 5.0)

Identifier: 10.2.1.1
Parent bin: Redox homeostasis > enzymatic reactive oxygen scavenging > superoxide dismutase activities

Genes assigned to this bin (2):
- OB06G11140
- OB06G12570
